ROS detoxification in Citrobacter amalonaticus YG8
Subsystem of AGORA2 Citrobacter amalonaticus YG8, a genome-scale metabolic model of Citrobacter amalonaticus YG8, version 2.01. It holds 3 reactions and 6 genes.

- 2 proton + 2 superoxide -> Hydrogen peroxide + O2 in the cytosol. Superoxide Dismutase (EC 1.15.1.1), encoded by Citrobacter_amalonaticus_YG8__.RAST.CDS.1203 or Citrobacter_amalonaticus_YG8__.RAST.CDS.172 or Citrobacter_amalonaticus_YG8__.RAST.CDS.162. KEGG R00275; MetaNetX MNXR104498.
- Hydrogen peroxide + Reduced thioredoxin -> 2 Water + Oxidized thioredoxin in the cytosol. hydrogen peroxide reductase (thioredoxin) (EC 1.11.1.7), encoded by Citrobacter_amalonaticus_YG8__.RAST.CDS.4234. MetaNetX MNXR84323.
- 2 Hydrogen peroxide -> 2 Water + O2 in the cytosol. Hydrogen-Peroxide:Hydrogen-Peroxide Oxidoreductase Ec:1.11.1.6, encoded by Citrobacter_amalonaticus_YG8__.RAST.CDS.1161 or Citrobacter_amalonaticus_YG8__.RAST.CDS.266. MetaNetX MNXR1045.

Genes: Citrobacter_amalonaticus_YG8__.RAST.CDS.1203, Citrobacter_amalonaticus_YG8__.RAST.CDS.172, Citrobacter_amalonaticus_YG8__.RAST.CDS.162, Citrobacter_amalonaticus_YG8__.RAST.CDS.4234, Citrobacter_amalonaticus_YG8__.RAST.CDS.1161, Citrobacter_amalonaticus_YG8__.RAST.CDS.266